# Protein export - Burkholderia pyrrocinia
KEGG pathway bpyr03060
Organism: Burkholderia pyrrocinia (Prokaryotes > Bacteria > Betaproteobacteria > Burkholderia)
Derived from the reference map by orthology, which does not show that the pathway is active here.
Class: Genetic Information Processing > Folding, sorting and degradation

Genes:
  secY (ABD05_07500): preprotein translocase subunit SecY [K03076]
  ABD05_07330: preprotein translocase subunit SecE [K03073]
  ABD05_01285: preprotein translocase subunit SecG [K03075]
  ABD05_09180: preprotein translocase subunit SecD [K03072]
  ABD05_09175: preprotein translocase subunit SecF [K03074]
  ABD05_09185: preprotein translocase subunit YajC [K03210]
  ABD05_05900: insertase [K03217]
  secA (ABD05_08440): preprotein translocase subunit SecA [K03070; EC 7.4.2.8]
  ABD05_04310: preprotein translocase subunit SecB [K03071]
  ABD05_08550: signal recognition particle [K03106; EC 3.6.5.4]
  ABD05_04085: cell division protein FtsY [K03110]
  tatA (ABD05_07840): preprotein translocase subunit SecA [K03116]
  tatB (ABD05_07845): preprotein translocase [K03117]
  ABD05_07850: twin-arginine protein translocation system subunit TatC [K03118]
  ABD05_11280: signal peptidase [K03100; EC 3.4.21.89]
  ABD05_02615: peptidase A8 [K03101; EC 3.4.23.36]
